Pathway: Inositol phosphate metabolism - Sinorhizobium garamanticum
KEGG pathway egi00562
Organism: Sinorhizobium garamanticum (Prokaryotes > Bacteria > Alphaproteobacteria > Sinorhizobium)
Genes are placed on KEGG's reference pathway by orthology. The organism may not use every step.
Class: Metabolism > Carbohydrate metabolism

Reactions:
* 1D-myo-Inositol 3-phosphate => myo-Inositol. 1D-myo-Inositol 3-phosphate + H2O <=> myo-Inositol + Orthophosphate (R01187, EC 3.1.3.25). Catalysed by myo-inositol-1(or 4)-monophosphatase: PZN02_000392, PZN02_001782, PZN02_005235, PZN02_006387.
* Inositol 1-phosphate => myo-Inositol. Inositol 1-phosphate + H2O <=> myo-Inositol + Orthophosphate (R01185, EC 3.1.3.25). Catalysed by myo-inositol-1(or 4)-monophosphatase: PZN02_000392, PZN02_001782, PZN02_005235, PZN02_006387.
* myo-Inositol <=> 2,4,6/3,5-Pentahydroxycyclohexanone. myo-Inositol + NAD+ <=> 2,4,6/3,5-Pentahydroxycyclohexanone + NADH + H+ (R01183, EC 1.1.1.18). Catalysed by myo-inositol 2-dehydrogenase / D-chiro-inositol 1-dehydrogenase: PZN02_000469, iolG (PZN02_002245), PZN02_003012, PZN02_004490.
* 2,4,6/3,5-Pentahydroxycyclohexanone <=> 3D-3,5/4-Trihydroxycyclohexane-1,2-dione. 2,4,6/3,5-Pentahydroxycyclohexanone <=> 3D-3,5/4-Trihydroxycyclohexane-1,2-dione + H2O (R02782, EC 4.2.1.44). Catalysed by inosose dehydratase: iolE (PZN02_000865), PZN02_005536.
* 3D-3,5/4-Trihydroxycyclohexane-1,2-dione => 5-Deoxy-D-glucuronate. 3D-3,5/4-Trihydroxycyclohexane-1,2-dione + H2O <=> 5-Deoxy-D-glucuronate (R08603, EC 3.7.1.22). Catalysed by 3D-(3,5/4)-trihydroxycyclohexane-1,2-dione acylhydrolase (decyclizing): iolD (PZN02_000864).
* 5-Deoxy-D-glucuronate <=> 2-Deoxy-5-keto-D-gluconic acid (R08503, EC 5.3.1.30). Catalysed by 5-deoxy-glucuronate isomerase: iolB (PZN02_000866).
* 2-Deoxy-5-keto-D-gluconic acid => 2-Deoxy-5-keto-D-gluconic acid 6-phosphate. 2-Deoxy-5-keto-D-gluconic acid + ATP <=> 2-Deoxy-5-keto-D-gluconic acid 6-phosphate + ADP (R05661, EC 2.7.1.92). Catalysed by 5-dehydro-2-deoxygluconokinase: iolC (PZN02_000863).
* 3-Oxopropanoate => Acetyl-CoA. 3-Oxopropanoate + CoA + NAD+ <=> Acetyl-CoA + CO2 + NADH + H+ (R00705, EC 1.2.1.18, 1.2.1.27). Catalysed by malonate-semialdehyde dehydrogenase (acetylating) / methylmalonate-semialdehyde dehydrogenase: PZN02_000508.
* 3-Oxopropanoate => Acetyl-CoA. 3-Oxopropanoate + CoA + NADP+ <=> Acetyl-CoA + CO2 + NADPH + H+ (R00706, EC 1.2.1.18). Catalysed by malonate-semialdehyde dehydrogenase (acetylating) / methylmalonate-semialdehyde dehydrogenase: PZN02_000508.
* Glycerone phosphate => D-Glyceraldehyde 3-phosphate. D-Glyceraldehyde 3-phosphate <=> Glycerone phosphate (R01015, EC 5.3.1.1). Catalysed by triosephosphate isomerase (TIM): tpiA (PZN02_003677).
* myo-Inositol 4-phosphate => myo-Inositol. myo-Inositol 4-phosphate + H2O <=> myo-Inositol + Orthophosphate (R01186, EC 3.1.3.25). Catalysed by myo-inositol-1(or 4)-monophosphatase: PZN02_000392, PZN02_001782, PZN02_005235, PZN02_006387.
* 1D-chiro-Inositol <=> 1-Keto-D-chiro-inositol. 1D-chiro-Inositol + NAD+ <=> 1-Keto-D-chiro-inositol + NADH + H+ (R09951, EC 1.1.1.369). Catalysed by myo-inositol 2-dehydrogenase / D-chiro-inositol 1-dehydrogenase: PZN02_000469, iolG, PZN02_003012, PZN02_004490.
* 1-Keto-D-chiro-inositol <=> 2,4,6/3,5-Pentahydroxycyclohexanone (R09952, EC 5.3.99.11). Catalysed by 2-keto-myo-inositol isomerase: PZN02_005788.
